L-histidine degradation into L-glutamate in Haloarcula quadrata

Class: Amino-acid degradation. Proteins placed by automatic annotation (unreviewed entries).

Sub-pathway: N-formimidoyl-L-glutamate from L-histidine
Step 1 of 3: histidine ammonia-lyase (EC 4.3.1.3). Genes: BDK61_2926 (A0A495R8G3)
  L-histidine = trans-urocanate + NH4(+) [RHEA:21232]
Step 2 of 3: urocanate hydratase (EC 4.2.1.49). Genes: hutU (BDK61_2922, A0A495R8U5)
  4-imidazolone-5-propanoate = trans-urocanate + H2O [RHEA:13101]
